Glycine biosynthesis in Heyndrickxia ginsengihumi

Class: Amino-acid biosynthesis. Proteins placed by automatic annotation (unreviewed entries).

Sub-pathway: glycine from L-serine
Step 1 of 1: glycine hydroxymethyltransferase (EC 2.1.2.1). Genes: glyA (G4D61_00230, A0A0A6VGX9)
  (6R)-5,10-methylene-5,6,7,8-tetrahydrofolate + glycine + H2O = (6S)-5,6,7,8-tetrahydrofolate + L-serine [RHEA:15481]
